Organism: Physcomitrium patens
Source: MapMan bin assignment (PLAZA 5.0)

Genes assigned to this bin (2):
- LOC112279987 (receptor-like serine/threonine-protein kinase At2g45590)
- LOC112290895 (putative receptor-like protein kinase At1g80870)

MapMan bin: Protein modification > phosphorylation > TKL protein kinase superfamily > receptor-like protein kinase (RLCK-XI)
Identifier: 18.4.1.41
Parent bin: Protein modification > phosphorylation > TKL protein kinase superfamily
